Organism: Ornithorhynchus anatinus. Proteins placed by automatic annotation (unreviewed entries).

Sub-pathway: pyridoxine 5'-phosphate from D-erythrose 4-phosphate
Step 3 of 5: phosphoserine transaminase (EC 2.6.1.52). Genes: PSAT1 (F6V466)
  O-phospho-L-serine + 2-oxoglutarate = 3-phosphooxypyruvate + L-glutamate [RHEA:14329]

Pathway: pyridoxine 5'-phosphate biosynthesis (cofactor biosynthesis) in Ornithorhynchus anatinus.
